L-glutamine biosynthesis III

Organism: Phyllostachys edulis
Source: MosobambooCyc enzyme list, placed on PMN pathways by enzyme name (computationally predicted pathway/genome database)

Identifier: PWY-6549
Synonyms: L-glutamine biosynthesis (nitrogen remobilization from senescing leaves); glutamine biosynthesis (nitrogen remobilization from senescing leaves)
Pathway class: L-glutamine Biosynthesis
Linked pathways: pyruvate -> alanine degradation III
Evidence in the reference record: experimental
References: PMID 20202167

Summary (from the reference record of this pathway):
General Background In plants, the protein levels in seeds influence seed survival in natural settings and help determine the seeds' nutritional value and processing properties when they are grown for human and animal consumption. A large fraction of this protein content may be derived from the remobilization of nitrogen from proteins in senescing leaves [PMID 11244107, 16690166, 17244043]. This nitrogen can be transported in the form of amino acids, prinicipally glutamine, through the phloem. Improving the efficiency of this process could lead to the production of seed-based crops with higher protein levels [PMID 20202167]. One of the enzymes in this pathway, pyruvate, orthodiphosphate dikinase (PPDK), plays a prominent role in photosynthesis in C4 plants such as Zea mays (maize), yet it is also expressed in C3 plants, such as Arabidopsis thaliana col. This pathway may help to explain the physiological function of PPDK in C3 plants [PMID 20202167]. Interestingly, in all plant species studied to date, both a cytosolic and a chloroplastic isoform of the PPDK enzyme are generated from alternative promoters upstream of the same chromosomal locus. Over-expression of the cytosolic form of this enzyme in Arabidopsis during senescence can lead to an increase in seed weight and seed nitrogen content indicating that this form of the enzyme may be important for nitrogen remobilization [PMID 20202167]. About This Pathway Portions of this pathway likely occurs in several subcellular compartments, notably, the cytosol, mitochondria, and chloroplast. The pyruvate that initally feeds into this pathway may be derived from the deamination of some amino acids, such as threonine, glycine, serine, alanine, and cysteine. Starting with pyruvate, after the sequential activities of cytosolic PPDK and PEP carboxylase, the oxaloacetate (OAA) produced can flow into the TCA cycle in the mitochondria where it can be converted to citrate. The citrate may be metabolized in the mitochondria or the cytosol by aconitase. The subsequent transformation of isocitrate into 2-oxoglutarate can be catalyzed by NAD+-dependent isocitrate dehydrogenase in the mitochondria [PMID 16527867] or by NADP+-dependent isocitrate dehydrogenase in the cytosol [PMID 20199623, 20202167]. In the chloroplast, this 2-oxoglutarate carbon skeleton can then be transformed into a nitrogen-transporting amino acid by the activities of glutamate synthase and glutamine synthase. The resulting L-glutamine can then be exported to seeds through the phloem [PMID 20202167].

Steps:
1. pyruvate + phosphate + ATP <=> H+ + phosphoenolpyruvate + AMP + diphosphate (EC 2.7.9.1; PYRUVATEORTHOPHOSPHATE-DIKINASE-RXN)
   enzyme: pyruvate phosphate dikinase, encoded by PH02Gene16722, PH02Gene23231, PH02Gene27627
2. phosphoenolpyruvate + hydrogen carbonate => phosphate + oxaloacetate (EC 4.1.1.31; PEPCARBOX-RXN)
   enzyme: phosphoenolpyruvate carboxylase, encoded by PH02Gene41065, PH02Gene00801, PH02Gene41922, PH02Gene25397, PH02Gene31612, PH02Gene37943, PH02Gene29913, PH02Gene29716, PH02Gene25077, PH02Gene36093, PH02Gene39802, PH02Gene46924, PH02Gene39326, PH02Gene17585, PH02Gene19663, PH02Gene31990, PH02Gene36455
3. acetyl-CoA + H2O + oxaloacetate => citrate + coenzyme A + H+ (EC 2.3.3.3, 2.3.3.16, 2.3.3.1; CITSYN-RXN)
   enzyme: citrate synthase, encoded by PH02Gene33408, PH02Gene10303, PH02Gene20676, PH02Gene31942, PH02Gene34121
4. citrate <=> cis-aconitate + H2O (EC 4.2.1.3; ACONITATEDEHYDR-RXN)
   enzyme: aconitase, encoded by PH02Gene28692, PH02Gene31582, PH02Gene31583, PH02Gene47787, PH02Gene05837, PH02Gene38878, PH02Gene18745, PH02Gene12243, PH02Gene25016, PH02Gene37680
5. cis-aconitate + H2O <=> D-threo-isocitrate (EC 4.2.1.3; ACONITATEHYDR-RXN)
   enzyme: aconitase, encoded by PH02Gene28692, PH02Gene31582, PH02Gene31583, PH02Gene47787, PH02Gene05837, PH02Gene38878, PH02Gene18745, PH02Gene12243, PH02Gene25016, PH02Gene37680
6. D-threo-isocitrate + NADP+ <=> 2-oxoglutarate + CO2 + NADPH (EC 1.1.1.42; ISOCITDEH-RXN)
   enzyme: isocitrate dehydrogenase, encoded by PH02Gene14428, PH02Gene14524, PH02Gene35132, PH02Gene42002, PH02Gene10131, PH02Gene42116, PH02Gene45231, PH02Gene47759, PH02Gene19037, PH02Gene04047, PH02Gene06606, PH02Gene38955, PH02Gene43898, PH02Gene03278, PH02Gene48743, PH02Gene51286, PH02Gene22242, PH02Gene17336
7. NAD+ + D-threo-isocitrate => 2-oxoglutarate + NADH + CO2 (EC 1.1.1.286, 1.1.1.41; ISOCITRATE-DEHYDROGENASE-NAD+-RXN)
   enzyme: isocitrate dehydrogenase, encoded by PH02Gene14428, PH02Gene14524, PH02Gene35132, PH02Gene42002, PH02Gene10131, PH02Gene42116, PH02Gene45231, PH02Gene47759, PH02Gene19037, PH02Gene04047, PH02Gene06606, PH02Gene38955, PH02Gene43898, PH02Gene03278, PH02Gene48743, PH02Gene51286, PH02Gene22242, PH02Gene17336
   follows step 5
8. 2-oxoglutarate + L-glutamine + 2 reduced ferredoxin [iron-sulfur] cluster + 2 H+ => 2 L-glutamate + 2 oxidized ferredoxin [iron-sulfur] cluster (EC 1.4.7.1; GLUTAMATE-SYNTHASE-FERREDOXIN-RXN)
   enzyme: glutamate dehydrogenase (ferredoxin), encoded by PH02Gene06235, PH02Gene25084, PH02Gene38234
   follows step 6
9. ammonium + L-glutamate + ATP => H+ + L-glutamine + ADP + phosphate (EC 6.3.1.2; GLUTAMINESYN-RXN)
   enzyme: glutamine synthetase, encoded by PH02Gene50495, PH02Gene09906, PH02Gene11764, PH02Gene04855, PH02Gene01111, PH02Gene08093, PH02Gene26599, PH02Gene18282, PH02Gene18457, PH02Gene36512, PH02Gene39509, PH02Gene00428

Genes (68): PH02Gene16722, PH02Gene23231, PH02Gene27627, PH02Gene41065, PH02Gene00801, PH02Gene41922, PH02Gene25397, PH02Gene31612, PH02Gene37943, PH02Gene29913, PH02Gene29716, PH02Gene25077, PH02Gene36093, PH02Gene39802, PH02Gene46924, PH02Gene39326, PH02Gene17585, PH02Gene19663, PH02Gene31990, PH02Gene36455, PH02Gene33408, PH02Gene10303, PH02Gene20676, PH02Gene31942, PH02Gene34121, PH02Gene28692, PH02Gene31582, PH02Gene31583, PH02Gene47787, PH02Gene05837, PH02Gene38878, PH02Gene18745, PH02Gene12243, PH02Gene25016, PH02Gene37680, PH02Gene14428, PH02Gene14524, PH02Gene35132, PH02Gene42002, PH02Gene10131, PH02Gene42116, PH02Gene45231, PH02Gene47759, PH02Gene19037, PH02Gene04047, PH02Gene06606, PH02Gene38955, PH02Gene43898, PH02Gene03278, PH02Gene48743, PH02Gene51286, PH02Gene22242, PH02Gene17336, PH02Gene06235, PH02Gene25084, PH02Gene38234, PH02Gene50495, PH02Gene09906, PH02Gene11764, PH02Gene04855, PH02Gene01111, PH02Gene08093, PH02Gene26599, PH02Gene18282, PH02Gene18457, PH02Gene36512, PH02Gene39509, PH02Gene00428
